Transport of vitamins, nucleosides, and related molecules

Organism: Caenorhabditis elegans
Source: Reactome R-CEL-425397

Inferred computationally, by protein orthology, from the curated human pathway; names of forms and residue numbers follow that pathway's proteins.

Parent pathway: SLC-mediated transmembrane transport
Child pathways:
- Transport of fatty acids
- Transport of nucleotide sugars
- Transport of nucleosides and free purine and pyrimidine bases across the plasma membrane

References, PMID: 10334869, 14579113, 19164095, 16981043, 9096318, 23506886

Steps:

Reaction 1: SLC33A1 transports Ac-CoA from cytosol to Golgi lumen
Equation: Ac-CoA [cytosol] -> Ac-CoA [Golgi lumen]
Enzyme or catalyst: SLC33A1 (T26C5.3) [Golgi membrane], acetyl-CoA transmembrane transporter activity
Where:
  Ac-CoA = acetyl-CoA(4-)
References, PMID: 19061983, 9096318

Members (sub-pathways included) (20): C47E12.2, R07E3.4, T26C5.3, acs-20, acs-22, ant-1.1, ant-1.2, ant-1.3, ant-1.4, ent-6, nstp-10, nstp-2, nstp-4, pst-1, pst-2, slc-28.1, slc-28.2, sqv-7, srf-3, ugtp-1